Organism: Fundulus heteroclitus. Proteins placed by automatic annotation (unreviewed entries).

Sub-pathway: protein N(6)-(lipoyl)lysine from octanoyl-[acyl-carrier-protein]
Step 1 of 2: lipoyl(octanoyl) transferase (EC 2.3.1.181). Genes: ENSFHEG00000021654.1 (A0A146XNZ3)
  octanoyl-[ACP] + L-lysyl-[protein] = N(6)-octanoyl-L-lysyl-[protein] + holo-[ACP] + H(+) [RHEA:17665]
Step 2 of 2: lipoyl synthase (EC 2.8.1.8). Genes: LIAS (A0A147A6R8)
  [[Fe-S] cluster scaffold protein carrying a second [4Fe-4S](2+) cluster] + N(6)-octanoyl-L-lysyl-[protein] + 2 oxidized [2Fe-2S]-[ferredoxin] + 2 S-adenosyl-L-methionine + 4 H(+) = [[Fe-S] cluster scaffold protein] + N(6)-[(R)-dihydrolipoyl]-L-lysyl-[protein] + 4 Fe(3+) + 2 hydrogen sulfide + 2 5'-deoxyadenosine + 2 L-methionine + 2 reduced [2Fe-2S]-[ferredoxin] [RHEA:16585]

Pathway: protein lipoylation via endogenous pathway (protein modification) in Fundulus heteroclitus.
